A KEGG organism pathway
Organism: Sellimonas catena (Prokaryotes > Bacteria > Clostridia > Sellimonas)
Genes are placed on KEGG's reference pathway by orthology. The organism may not use every step.
Only part of this genome's gene assignments is listed here.

[Reaction sequence 1 (genes listed for only part of it)]
1) Tetrahydrofolate <=> 5,10-Methylenetetrahydrofolate. 5,10-Methylenetetrahydrofolate + Glycine + H2O <=> Tetrahydrofolate + L-Serine (R00945, EC 2.1.2.1). Catalysed by glycine hydroxymethyltransferase: glyA (ACI3DN_07690), glyA (ACI3DN_15350).
2) 5,10-Methylenetetrahydrofolate <=> 5,10-Methenyltetrahydrofolate. 5,10-Methylenetetrahydrofolate + NADP+ <=> 5,10-Methenyltetrahydrofolate + NADPH (R01220, EC 1.5.1.5). Catalysed by methylenetetrahydrofolate dehydrogenase (NADP+) / methenyltetrahydrofolate cyclohydrolase: folD (ACI3DN_17110).
3) 5,10-Methenyltetrahydrofolate <=> 10-Formyltetrahydrofolate. 5,10-Methenyltetrahydrofolate + H2O <=> 10-Formyltetrahydrofolate + H+ (R01655, EC 3.5.4.9). Catalysed by methylenetetrahydrofolate dehydrogenase (NADP+) / methenyltetrahydrofolate cyclohydrolase: folD.
4) 10-Formyltetrahydrofolate <=> Tetrahydrofolate. Reaction R00943.

[Further reactions]
  L-Methionine => S-Adenosyl-L-methionine. Orthophosphate + Diphosphate + S-Adenosyl-L-methionine <=> ATP + L-Methionine + H2O (R00177, EC 2.5.1.6). Catalysed by S-adenosylmethionine synthetase: metK (ACI3DN_04690).
  Tetrahydrofolate <=> 5,10-Methylenetetrahydrofolate. [Protein]-S8-aminomethyldihydrolipoyllysine + Tetrahydrofolate <=> Dihydrolipoylprotein + 5,10-Methylenetetrahydrofolate + Ammonia (R04125, EC 2.1.2.10). Catalysed by glycine cleavage system T protein (aminomethyltransferase): gcvT (ACI3DN_07695).
  5,10-Methylenetetrahydrofolate <=> Dihydrofolate. dUMP + 5,10-Methylenetetrahydrofolate <=> Dihydrofolate + dTMP (R02101, EC 2.1.1.45). Catalysed by thymidylate synthase: thyA (ACI3DN_12225).
  5,10-Methylenetetrahydrofolate => 5-Methyltetrahydrofolate. 5-Methyltetrahydrofolate + NAD+ <=> 5,10-Methylenetetrahydrofolate + NADH + H+ (R07168, EC 1.5.1.54). Catalysed by methylenetetrahydrofolate reductase (NADH): metF (ACI3DN_17720).
  5,10-Methenyltetrahydrofolate => Folinic acid. Folinic acid <=> 5,10-Methenyltetrahydrofolate + H2O (R02300, EC 2.1.2.10). Catalysed by glycine cleavage system T protein (aminomethyltransferase): gcvT.
  5,10-Methenyltetrahydrofolate => Tetrahydrofolate. 5'-Phosphoribosylglycinamide + 5,10-Methenyltetrahydrofolate + H2O <=> 5'-Phosphoribosyl-N-formylglycinamide + Tetrahydrofolate (R04326, EC 2.1.2.2). Catalysed by phosphoribosylglycinamide formyltransferase 1: purN (ACI3DN_00070).
  10-Formyltetrahydrofolate <=> Tetrahydrofolate. 10-Formyltetrahydrofolate + 5'-Phosphoribosylglycinamide <=> Tetrahydrofolate + 5'-Phosphoribosyl-N-formylglycinamide (R04325, EC 2.1.2.2). Catalysed by phosphoribosylglycinamide formyltransferase 1: purN.

[Other genes on the map]
  lpdA (ACI3DN_07720): dihydrolipoyl dehydrogenase [K00382; EC 1.8.1.4]
  gcvH (ACI3DN_07700): glycine cleavage system H protein [K02437]

The pathway described above: One carbon pool by folate - Sellimonas catena
KEGG pathway scaz00670
Class: Metabolism > Metabolism of cofactors and vitamins
